Organism: Gossypium raimondii

Inferred computationally, by protein orthology, from the curated rice pathway; names of forms and residue numbers follow that pathway's proteins.

Steps, following the curated links (steps without a link are placed after those that make their inputs):

Step 1. Conversion of spermidine to spermine
Reaction: SPM + H2O2 + 3-aminopropionaldehyde -> O2 + SPN + H2O
Location: cytosol
Catalyst: Homologues of PAO1 [plasma membrane], spermine oxidase activity (EC 1.5.3.16)
Where:
  SPM = spermidine(3+)
  3-aminopropionaldehyde = 3-aminopropanal
  SPN = spermine(4+)
  Homologues of PAO1 = any of LOC105768758, LOC105792069

Step 2. Conversion of spermine to spermidine
Reaction: SPN + O2 + H2O -> SPM + H2O2 + 3-aminopropionaldehyde
Location: cytosol
Catalyst: Homologues of PAO6 [plasma membrane], spermine oxidase activity (EC 1.5.3.16)
Where:
  Homologues of PAO6 = any of LOC105790586, LOC105791756

Step 3. Conversion of spermidine to 1,3-diaminopropane
Reaction: H2O + hydrogen acceptor + SPM -> hydrogen donor + 4-aminobutanal + 1,3-diaminopropane
Location: cytosol
Catalyst: Homologues of PAO6 [plasma membrane], obsolete spermidine oxidase (propane-1,3-diamine-forming) activity (EC 1.5.3.14)
Where:
  1,3-diaminopropane = trimethylenediamine
Followed by: step 4

Step 4. Conversion of 1,3-diaminopropane to 3-aminopropionaldehyde
Reaction: 1,3-diaminopropane + H2O + O2 -> 3-aminopropionaldehyde + NH3 + H2O2
Location: cytosol
Catalyst: Homologues of Amine oxidase, primary methylamine oxidase activity (EC 1.4.3.21)
Where:
  Homologues of Amine oxidase = any of LOC105797510, LOC105796639
Followed by: step 5

Step 5. Conversion of 3-aminopropionaldehyde to beta-alanine
Reaction: 3-aminopropionaldehyde + NAD(P)+ + H2O -> b-Ala + NAD(P)H
Location: cytosol
Catalyst: Aldehyde dehydrogenase, aldehyde dehydrogenase (NAD+) activity (EC 1.2.1.3)
Where:
  NAD(P)+ = any of NAD+, NADP+
  b-Ala = beta-alanine zwitterion
  NAD(P)H = any of NADH, NADPH
  Aldehyde dehydrogenase = any of LOC105773235, Homologues of Aldehyde dehydrogenase
  Homologues of Aldehyde dehydrogenase = any of LOC105768765, LOC105787498

Members (9): LOC105768758, LOC105768765, LOC105773235, LOC105787498, LOC105790586, LOC105791756, LOC105792069, LOC105796639, LOC105797510

These steps make up the pathway: Beta-alanine biosynthesis I
Plant Reactome R-GRA-1119567; GO: beta-alanine biosynthetic process (GO:0019483)

Parent pathway: Amino acid biosynthesis